Organism: Arenimonas metalli CF5-1. Proteins placed by automatic annotation (unreviewed entries).

Sub-pathway: L-isoleucine from 2-oxobutanoate
Step 4 of 4: branched-chain-amino-acid transaminase (EC 2.6.1.42). Genes: ilvE (N787_04560, A0A091BCB4)
  L-valine + 2-oxoglutarate = 3-methyl-2-oxobutanoate + L-glutamate [RHEA:24813]
  L-leucine + 2-oxoglutarate = 4-methyl-2-oxopentanoate + L-glutamate [RHEA:18321]
  L-isoleucine + 2-oxoglutarate = (S)-3-methyl-2-oxopentanoate + L-glutamate [RHEA:24801]

Pathway: L-isoleucine biosynthesis (amino-acid biosynthesis) in Arenimonas metalli CF5-1.
